Target: A3KG93
Organism: Mus musculus (translated from human by orthology)
Identifier: A3KG93

Regulation collected from pathway and interaction resources:
- Rcor1 (REST corepressor 1) activates A3KG93 [BioGRID, DIP, HINT, HPRD, IntAct, Lit-BM-17, SIGNOR, SPIKE; PMID 16885027, 21142040, 26226427, 16956976, 17687328, 21300290, 16079794, 16140033, 17529991, 17537733, 17569509, 18806873, 19703393, 20164337, 20389281, 20415477, 21258344, 23721412, 24111946, 24715612, 25173853, 27094131, 27277658, 27626075, 28186755, 28186757, 28336409, 29949906, 32149225, 32166890, 32396821, 32435381, 32882276, 33034194, 33754721, 33961781, 34031383, 35525212, 35856020, 11102443, 11171972, 12032298, 21602794, 21670149, 22143567, 24217620, 17218267]
- Phf21a inhibits A3KG93 [HINT, HPRD, SIGNOR, Wang; PMID 15325272, 17687328, 26751641, 16140033]
- Csnk2a1 (Casein kinase II subunit alpha) activates A3KG93 [ELM, HINT, PhosphoSite, SIGNOR, iPTMnet; PMID 25999347, 24486797, 32707033]
- Prkca activates A3KG93 [REACH, SIGNOR, Sparser; PMID 27572339, 29395062, 30866496]
- Gsk3b (Glycogen synthase kinase-3 beta) activates A3KG93 [PhosphoSite, REACH, RLIMS-P, SIGNOR, Sparser, iPTMnet; PMID 27501329, 32723561]
- Gtf2i (General transcription factor II-I) activates A3KG93 [SIGNOR; PMID 12493763, 21282467]
- Asxl3 (Putative Polycomb group protein ASXL3) inhibits A3KG93 [SIGNOR; PMID 25450400]
- Atr acts on A3KG93 [SPIKE; PMID 17478428]
- Brms1 (Breast cancer metastasis-suppressor 1 homolog) activates A3KG93 [SIGNOR; PMID 30416854]
- Csnk1a1 acts on A3KG93 [PhosphoSite, RLIMS-P, Sparser; PMID 27501329]
- Gm49325 activates A3KG93 [SPIKE; PMID 19394292]
- Kdm4c (Lysine-specific demethylase 4C) activates A3KG93 [SIGNOR; PMID 29207681]
- Plk1 (Serine/threonine-protein kinase PLK1) acts on A3KG93 [PhosphoSite, REACH, RLIMS-P, Sparser; PMID 28344766]
- Ppm1d (Protein phosphatase 1D) inhibits A3KG93 [REACH, SIGNOR; PMID 25999347]
- Prkcq (Protein kinase C theta type) inhibits A3KG93 [REACH, SIGNOR; PMID 29311580]
- Sumo2 (Small ubiquitin-related modifier 2) activates A3KG93 [SPIKE; PMID 19394292]
- Sumo3 activates A3KG93 [SPIKE; PMID 19394292]
- Ar (Androgen receptor) induces transcription of A3KG93 [ExTRI, HTRIdb; PMID 16079795, 22052438, 20610535]
- Epas1 (Endothelial PAS domain-containing protein 1) represses transcription of A3KG93 [SIGNOR; PMID 32938217]
- Hif1a (Hypoxia-inducible factor 1-alpha) represses transcription of A3KG93 [SIGNOR; PMID 32938217]
- Binding partners, no direction known: A3KG93 [HINT, IntAct, Lit-BM-17; PMID 36321378, 23455924, 21937684]; Ascc2 [HPRD, SPIKE; PMID 16169070]; Atp5mf [HPRD, SPIKE; PMID 16169070]; Ccdc90b [HPRD, SPIKE; PMID 16169070]; Cdc5l [HINT, IntAct, Lit-BM-17, SPIKE; PMID 20467437, 17043677, 31413325, 17145710]; Chd1 [DIP, HINT, IntAct; PMID 26751641]; Gdf9 [HPRD, SPIKE; PMID 16169070]; Hdac1 [HINT, HPRD; PMID 17687328, 19703393, 21258344, 23752268, 26496610, 33961781, 35271311, 12493763]; Hdac3 [HINT, IntAct; PMID 21258344, 23752268]; Immt [HPRD, Lit-BM-17, SPIKE; PMID 16169070, 16713569]; Krt31 [HuRI, IntAct; PMID 23455924, 32296183]; Krt33a [HuRI, IntAct; PMID 23455924, 32296183]; Krt33b [HuRI, IntAct; PMID 23455924, 32296183]; Krt34 [HuRI, IntAct; PMID 23455924, 32296183]; Mbd3 [HINT, Lit-BM-17; PMID 19703393, 21937684, 23455924]; Myc [HuRI, IntAct; PMID 23455924, 32296183]; Nr2e1 [HINT, IntAct; PMID 18391013, 28420882, 36321378]; Rcor3 [HINT, HuRI, Lit-BM-17; PMID 21258344, 24820421, 23455924]; Setdb1 [HPRD, SPIKE; PMID 16169070]; Snai1 [ELM, HINT, IntAct; PMID 20389281, 20562920, 21300290, 33961781]; Spice1 [HuRI, IntAct; PMID 23455924, 32296183]; Tex9 [HuRI, IntAct; PMID 23455924, 32296183]; Tmem266 [HINT, HuRI, IntAct; PMID 33961781, 32296183]; Traf4 [HuRI, IntAct; PMID 23455924, 32296183]; Unc119 [HPRD, SPIKE; PMID 16169070]